Tetrahydrofolate interconversion in Brachyspira pilosicoli 95/1000

Class: One-carbon metabolism. Proteins placed by automatic annotation (unreviewed entries).

Member: glycine hydroxymethyltransferase (EC 2.1.2.1). Genes: glyA (BP951000_1528, D8IED8)
  (6R)-5,10-methylene-5,6,7,8-tetrahydrofolate + glycine + H2O = (6S)-5,6,7,8-tetrahydrofolate + L-serine [RHEA:15481]
Member: methylenetetrahydrofolate reductase (NADH) (EC 1.5.1.54); methylenetetrahydrofolate reductase [NAD(P)H] (EC 1.5.1.20). Genes: metF (BP951000_0378, D8IB60)
  (6S)-5-methyl-5,6,7,8-tetrahydrofolate + NAD(+) = (6R)-5,10-methylene-5,6,7,8-tetrahydrofolate + NADH + H(+) [RHEA:19821]
Member: formate--tetrahydrofolate ligase (EC 6.3.4.3). Genes: fhs (BP951000_1694, D8IEV2)
  (6S)-5,6,7,8-tetrahydrofolate + formate + ATP = (6R)-10-formyltetrahydrofolate + ADP + phosphate [RHEA:20221]
Member: methenyltetrahydrofolate cyclohydrolase (EC 3.5.4.9); methylenetetrahydrofolate dehydrogenase (NADP(+)) (EC 1.5.1.5). Genes: folD (BP951000_1242, D8IDK8)
  (6R)-5,10-methenyltetrahydrofolate + H2O = (6R)-10-formyltetrahydrofolate + H(+) [RHEA:23700]
  (6R)-5,10-methylene-5,6,7,8-tetrahydrofolate + NADP(+) = (6R)-5,10-methenyltetrahydrofolate + NADPH [RHEA:22812]
